EMBL GEMs Chlamydophila pecorum E58: Fatty Acid Metabolism
Organism: Chlamydophila pecorum E58
4 reactions.
The model file names no subsystems; reactions are grouped by the subsystem or pathway that their identifiers have in BiGG, VMH, KEGG or MetaCyc, so a group may be only a fragment of its pathway.

1. FAO10
   ATP + 9 CoA + 7 FAD + 8 H2O + 8 NAD+ + Octadecenoate (n-C18:1) -> 9 Acetyl-CoA + AMP + 7 FADH2 + 8 H+ + 8 NADH + Diphosphate  (cytosol)

2. PLIPA1E160, EC 3.1.1.32
   H2O + Phosphatidylethanolamine (dihexadecanoyl, n-C16:0) -> 2-Acyl-sn-glycero-3-phosphoethanolamine (n-C16:0) + H+ + Hexadecanoate (n-C16:0)  (cytosol)

3. PLIPA1E180, EC 3.1.1.32
   H2O + Phosphatidylethanolamine (dioctadecanoyl, n-C18:0) -> 2-Acyl-sn-glycero-3-phosphoethanolamine (n-C18:0) + H+ + Octadecanoate (n-C18:0)  (cytosol)

4. Fatty acid oxidation (octadecanoate) (FAO3)
   ATP + 9 CoA + 8 FAD + 8 H2O + 8 NAD+ + Octadecanoate (n-C18:0) -> 9 Acetyl-CoA + AMP + 8 FADH2 + 8 H+ + 8 NADH + Diphosphate  (cytosol)